UDP-alpha-D-xylose biosynthesis in Alistipes timonensis JC136

Class: Nucleotide-sugar biosynthesis. Proteins placed by automatic annotation (unreviewed entries).

Other members. Genes: SAMN05444145_103156 (A0A1H4AXI6)
